Organism: Xylanibacter ruminicola 23. Proteins placed by automatic annotation (unreviewed entries).

Sub-pathway: formate from pyruvate
Step 1 of 1: formate C-acetyltransferase (EC 2.3.1.54). Genes: pflB (PRU_1243, D5ESF4)
  formate + acetyl-CoA = pyruvate + CoA [RHEA:11844]

Pathway: pyruvate fermentation (fermentation) in Xylanibacter ruminicola 23.
